CTP biosynthesis via salvage pathway in Oryza nivara

Class: Pyrimidine metabolism. Proteins placed by automatic annotation (unreviewed entries).

Sub-pathway: CTP from cytidine
Step 1 of 3: uridine/cytidine kinase (EC 2.7.1.48). Genes: ONIVA02G13310 (A0A0E0G4U3), ONIVA08G24440 (A0A0E0IEY8), ONIVA09G16760 (A0A0E0IM35)
  uridine + ATP = UMP + ADP + H(+) [RHEA:16825]
  cytidine + ATP = CMP + ADP + H(+) [RHEA:24674]
Step 1 of 3: uridine/cytidine kinase (EC 2.7.1.48). Genes: ONIVA02G13310 (A0A0E0G4U2), ONIVA11G09060 (A0A0E0J0H8)
  cytidine + ATP = CMP + ADP + H(+) [RHEA:24674]
  uridine + ATP = UMP + ADP + H(+) [RHEA:16825]
